A KEGG organism pathway
Organism: Brenneria goodwinii (Prokaryotes > Bacteria > Enterobacteria > Brenneria)
Derived from the reference map by orthology, which does not show that the pathway is active here.
Only part of this genome's gene assignments is listed here.

## Reactions
Serotonin => N-Acetylserotonin. Acetyl-CoA + Serotonin <=> CoA + N-Acetylserotonin (R02911, EC 2.3.1.87). Catalysed by aralkylamine N-acetyltransferase: AWC36_13950.
3-Hydroxyanthranilate => Cinnavalininate. 2 3-Hydroxyanthranilate + 4 Oxygen <=> Cinnavalininate + 2 Superoxide + 2 Hydrogen peroxide + 2 H+ (R02670, EC 1.11.1.21, 1.11.1.6). Catalysed by catalase: AWC36_12465; catalase-peroxidase: AWC36_18050.
Indolepyruvate => Indole-3-acetaldehyde. Indolepyruvate <=> Indole-3-acetaldehyde + CO2 (R01974, EC 4.1.1.74). Catalysed by indolepyruvate decarboxylase: AWC36_00415.
(Indol-3-yl)acetamide => Indole-3-acetate. (Indol-3-yl)acetamide + H2O <=> Indole-3-acetate + Ammonia (R03096, EC 3.5.1.4). Catalysed by amidase: AWC36_00435, AWC36_02515, AWC36_03765, AWC36_10305, AWC36_19315.
3-Indoleacetonitrile => Indole-3-acetate. 3-Indoleacetonitrile + 2 H2O <=> Indole-3-acetate + Ammonia (R03093, EC 3.5.5.1). Catalysed by nitrilase: AWC36_03460, AWC36_03710.
2-Oxoadipate => Glutaryl-CoA. 2-Oxoadipate + CoA + NAD+ <=> Glutaryl-CoA + CO2 + NADH + H+ (R01933, EC 1.2.1.-). Catalysed by dihydrolipoyl dehydrogenase: AWC36_22975, AWC36_23060; 2-oxoglutarate dehydrogenase E2 component (dihydrolipoamide succinyltransferase): AWC36_11905.
Acetoacetyl-CoA => Acetyl-CoA. 2 Acetyl-CoA <=> CoA + Acetoacetyl-CoA (R00238, EC 2.3.1.9). Catalysed by acetyl-CoA C-acetyltransferase: AWC36_04205, AWC36_10205, AWC36_12585.

Name of this pathway: Tryptophan metabolism - Brenneria goodwinii
KEGG pathway bgj00380
Class: Metabolism > Amino acid metabolism
